EMBL GEMs Tepidanaerobacter acetatoxydans Re1: Fatty Acid Metabolism
Organism: Tepidanaerobacter acetatoxydans Re1
6 reactions.
The model file names no subsystems; reactions are grouped by the subsystem or pathway that their identifiers have in BiGG, VMH, KEGG or MetaCyc, so a group may be only a fragment of its pathway.

reaction | equation | compartment | EC | gene rule | PMID
Fatty acid oxidation (tetradecanoate) | ATP + 7 CoA + 6 FAD + 6 H2O + 6 NAD+ + Tetradecanoate (n-C14:0) => 7 Acetyl-CoA + AMP + 6 FADH2 + 6 H+ + 6 NADH + Diphosphate | cytosol | - | - | -
FAO10 | ATP + 9 CoA + 7 FAD + 8 H2O + 8 NAD+ + Octadecenoate (n-C18:1) => 9 Acetyl-CoA + AMP + 7 FADH2 + 8 H+ + 8 NADH + Diphosphate | cytosol | - | - | -
FAO11 | ATP + 8 CoA + 6 FAD + 7 H2O + Hexadecenoate (n-C16:1) + 7 NAD+ => 8 Acetyl-CoA + AMP + 6 FADH2 + 7 H+ + 7 NADH + Diphosphate | cytosol | - | - | -
Fatty acid oxidation (n-C16:0) | ATP + 8 CoA + 7 FAD + 7 H2O + Hexadecanoate (n-C16:0) + 7 NAD+ => 8 Acetyl-CoA + AMP + 7 FADH2 + 7 H+ + 7 NADH + Diphosphate | cytosol | - | - | -
Fatty acid oxidation (octadecanoate) | ATP + 9 CoA + 8 FAD + 8 H2O + 8 NAD+ + Octadecanoate (n-C18:0) => 9 Acetyl-CoA + AMP + 8 FADH2 + 8 H+ + 8 NADH + Diphosphate | cytosol | - | - | -
FAS200 | 3 H+ + Malonyl-CoA + 2 NADPH + Octadecanoate (n-C18:0) => CO2 + CoA + H2O + 2 NADP+ + Arachidic acid | cytosol | - | - | -